Flowering under drought stress

Organism: Oryza officinalis
Source: Plant Reactome R-OOF-9928785

Inferred computationally, by protein orthology, from the curated rice pathway; names of forms and residue numbers follow that pathway's proteins.

Parent pathway: Responses to stimuli: abiotic stimuli and stresses
Contains the pathways:
- Severe drought
- Mild drought

Participating genes (sub-pathways included) (103): OfLcomp1009_c0_seq1, OfLcomp1009_c0_seq2, OfLcomp1009_c0_seq3, OfLcomp1009_c0_seq4, OfLcomp1009_c0_seq5, OfLcomp1009_c0_seq6, OfLcomp1009_c0_seq7, OfLcomp1009_c0_seq8, OfLcomp105624_c0_seq1, OfLcomp11220_c0_seq1, OfLcomp11220_c0_seq2, OfLcomp11220_c0_seq3, OfLcomp11220_c0_seq4, OfLcomp11220_c0_seq5, OfLcomp11220_c0_seq6, OfLcomp11220_c0_seq7, OfLcomp11220_c0_seq8, OfLcomp11947_c0_seq2, OfLcomp121889_c0_seq1, OfLcomp1407_c0_seq1, OfLcomp15681_c0_seq3, OfLcomp15681_c0_seq4, OfLcomp1597_c0_seq1, OfLcomp1603_c0_seq1, OfLcomp1603_c0_seq2, OfLcomp17513_c0_seq9, OfLcomp17884_c0_seq1, OfLcomp193313_c0_seq1, OfLcomp2118_c0_seq1, OfLcomp25955_c0_seq1, OfLcomp25955_c0_seq2, OfLcomp265264_c0_seq1, OfLcomp359_c0_seq1, OfLcomp359_c0_seq2, OfLcomp359_c0_seq3, OfLcomp359_c0_seq4, OfLcomp364321_c0_seq1, OfLcomp373_c0_seq1, OfLcomp429628_c0_seq1, OfLcomp457_c0_seq1, OfLcomp457_c0_seq10, OfLcomp457_c0_seq11, OfLcomp457_c0_seq12, OfLcomp457_c0_seq13, OfLcomp457_c0_seq14, OfLcomp457_c0_seq15, OfLcomp457_c0_seq16, OfLcomp457_c0_seq17, OfLcomp457_c0_seq18, OfLcomp457_c0_seq19, OfLcomp457_c0_seq2, OfLcomp457_c0_seq20, OfLcomp457_c0_seq21, OfLcomp457_c0_seq22, OfLcomp457_c0_seq23, OfLcomp457_c0_seq24, OfLcomp457_c0_seq25, OfLcomp457_c0_seq26, OfLcomp457_c0_seq27, OfLcomp457_c0_seq28, OfLcomp457_c0_seq29, OfLcomp457_c0_seq3, OfLcomp457_c0_seq30, OfLcomp457_c0_seq31, OfLcomp457_c0_seq32, OfLcomp457_c0_seq33, OfLcomp457_c0_seq34, OfLcomp457_c0_seq35, OfLcomp457_c0_seq36, OfLcomp457_c0_seq37, OfLcomp457_c0_seq38, OfLcomp457_c0_seq39, OfLcomp457_c0_seq4, OfLcomp457_c0_seq40, OfLcomp457_c0_seq5, OfLcomp457_c0_seq6, OfLcomp457_c0_seq7, OfLcomp457_c0_seq8, OfLcomp457_c0_seq9, OfLcomp5075_c0_seq1, OfLcomp5075_c0_seq2, OfLcomp63557_c0_seq1, OfLcomp6576_c0_seq4, OfLcomp6576_c0_seq5, OfLcomp67331_c0_seq2, OfLcomp7114_c0_seq4, OfLcomp75074_c0_seq1, OfLcomp8371_c0_seq1, OfLcomp8371_c0_seq2, OfLcomp84852_c0_seq1, OfLcomp9153_c0_seq1, OfLcomp9153_c0_seq2, OfLcomp936_c0_seq1, OfLcomp936_c0_seq2, OfLcomp936_c0_seq3, OfLcomp9420_c0_seq1, OfLcomp9420_c0_seq2, OfLcomp9420_c0_seq3, OfLcomp9420_c0_seq4, OfLcomp9521_c0_seq1, OfLcomp9521_c0_seq2, OfLcomp98314_c0_seq1, OfLcomp9899_c0_seq1